A KEGG organism pathway
Organism: Pseudocolwellia antarctica HL-MZ7 (Prokaryotes > Bacteria > other Gammaproteobacteria > Alteromonadales)
Genes are placed on KEGG's reference pathway by orthology. The organism may not use every step.
Only part of this genome's gene assignments is listed here.

[Reactions]
  LL-2,6-Diaminoheptanedioate <=> meso-2,6-Diaminoheptanedioate (R02735, EC 5.1.1.7). Catalysed by diaminopimelate epimerase: dapF (ACPUVN_17305).

The pathway described above: D-Amino acid metabolism - Pseudocolwellia antarctica HL-MZ7
KEGG pathway panv00470
Class: Metabolism > Metabolism of other amino acids
